Organism: Lonicera japonica
Source: MapMan bin assignment (PLAZA 5.0)

Genes assigned to this bin (3):
- Lj5A144T29
- Lj9A216T28
- Lj9C432G3

MapMan bin: RNA biosynthesis > RNA polymerase II-dependent transcription > transcription initiation > TFIIe basal transcription factor heterodimer > subunit alpha
Identifier: 15.3.3.3.1
Parent bin: RNA biosynthesis > RNA polymerase II-dependent transcription > transcription initiation > TFIIe basal transcription factor heterodimer
